One subsystem of EMBL GEMs Clostridium ultunense DSM 10521, a genome-scale metabolic model of Clostridium ultunense DSM 10521: 3 reactions and 2 genes.
The model file names no subsystems; reactions are grouped by the subsystem or pathway that their identifiers have in BiGG, VMH, KEGG or MetaCyc, so a group may be only a fragment of its pathway.

- L-Alanine + H2O + NAD+ → H+ + NADH + Ammonium + Pyruvate in the cytosol. L-alanine dehydrogenase (EC 1.4.1.1), encoded by ald [WP_005582799_1].
- Glyceraldehyde 3-phosphate + L-Glutamine + Alpha-D-Ribose 5-phosphate → L-Glutamate + H+ + 3 H2O + Phosphate + Pyridoxal 5'-phosphate in the cytosol. Pyridoxal-5-phosphate synthase, no gene assigned.
- N2-Acetyl-L-ornithine + L-Glutamate ⇌ N-Acetyl-L-glutamate + Ornithine in the cytosol. Ornithine transacetylase (EC 2.3.1.35), encoded by CUL_RS0102565 [WP_025640403_1].

Subsystem: Amino Acid Metabolism